Organism: Rousettus aegyptiacus. Proteins placed by automatic annotation (unreviewed entries).

Member: [heparan sulfate]-glucosamine N-sulfotransferase (EC 2.8.2.8). Genes: HJG63_013989 (A0A7J8FK67)
  alpha-D-glucosaminyl-[heparan sulfate](n) + 3'-phosphoadenylyl sulfate = N-sulfo-alpha-D-glucosaminyl-[heparan sulfate](n) + adenosine 3',5'-bisphosphate + 2 H(+) [RHEA:21980]
Member: protein xylosyltransferase (EC 2.4.2.26). Genes: HJG63_020761 (A0A7J8F546), HJG63_020762 (A0A7J8GIY8)
  L-seryl-[protein] + UDP-alpha-D-xylose = 3-O-(beta-D-xylosyl)-L-seryl-[protein] + UDP + H(+) [RHEA:50192]
Other members. Genes: HJG63_013991 (A0A7J8BSN0), HJG63_013990 (A0A7J8BTS6)

Pathway: heparan sulfate biosynthesis (glycan metabolism) in Rousettus aegyptiacus.
